Organism: Chenopodium quinoa
Source: MapMan bin assignment (MapMan store resource 546)

Component COP1 (4):
aur62015122-ra, aur62021890-ra, aur62017583-ra, aur62012768-ra

Regulator component SPA (5):
aur62004454-ra, aur62010805-ra, aur62019429-ra, aur62019802-ra, aur62023494-ra

MapMan bin: External stimuli response > light > red/far red light > substrate adaptor module of CUL4-DDB1 ubiquitin ligase complex
Identifier: 26.1.1.4
Parent bin: External stimuli response > light > red/far red light
Child terms with annotated genes: External stimuli response > light > red/far red light > substrate adaptor module of CUL4-DDB1 ubiquitin ligase complex > component COP1 (4); External stimuli response > light > red/far red light > substrate adaptor module of CUL4-DDB1 ubiquitin ligase complex > regulator component SPA (5)
